Energy Metabolism in Clostridium felsineum DSM 794
Subsystem of EMBL GEMs Clostridium felsineum DSM 794, a genome-scale metabolic model of Clostridium felsineum DSM 794. It holds 5 reactions and 7 genes.
The model file names no subsystems; reactions are grouped by the subsystem or pathway that their identifiers have in BiGG, VMH, KEGG or MetaCyc, so a group may be only a fragment of its pathway.

- 2 Fe3+ [extracellular space] + Ubiquinol [cytosol] => 2 Fe2+ [extracellular space] + 2 H+ [extracellular space] + Ubiquinone [cytosol]. Quinon:iron(III) oxidoreductase, no gene assigned.
- Flavin adenine dinucleotide reduced + 2 Nicotinamide adenine dinucleotide + Ferredoxin (reduced form 4:2) <=> Flavin adenine dinucleotide oxidized + 2 Nicotinamide adenine dinucleotide - reduced + Ferredoxin (oxidized form 4:2) in the cytosol. NAD:FAD oxidoreductase, encoded by WP_077834177.1 and WP_077894637.1.
- 3 H+ [cytosol] + Nicotinamide adenine dinucleotide - reduced [cytosol] + Ubiquinone [cytosol] => Nicotinamide adenine dinucleotide [cytosol] + 2 H+ [extracellular space] + Ubiquinol [cytosol]. NADH dehydrogenase, encoded by WP_077894246.1 or WP_077895254.1.
- Nicotinamide adenine dinucleotide - reduced + 2 Rubredoxin oxidized => H+ + Nicotinamide adenine dinucleotide + 2 Rubredoxin reduced in the cytosol. Rubredoxin oxidoreductase, encoded by (WP_077832248.1 and WP_077893613.1) or (WP_077893613.1 and WP_077894233.1).
- 4 H+ + O2 + 4 Rubredoxin reduced => 2 H2O + 4 Rubredoxin oxidized in the cytosol. Rubredoxin oxygen reductase, no gene assigned.

Genes: WP_077834177.1, WP_077894637.1, WP_077894246.1, WP_077895254.1, WP_077832248.1, WP_077893613.1, WP_077894233.1